Organism: Coffea canephora
Source: MapMan bin assignment (PLAZA 5.0)

Genes assigned to this bin (3):
- Cc02_g01310
- Cc02_g01330
- Cc06_g00970

MapMan bin: Protein translocation > nucleus > nucleocytoplasmic transport > cargo receptor activities > import karyopherin (IMB1)
Identifier: 23.5.1.2.2
Parent bin: Protein translocation > nucleus > nucleocytoplasmic transport > cargo receptor activities
